Organism: Paraburkholderia solisilvae. Proteins placed by automatic annotation (unreviewed entries).

Sub-pathway: spermidine from putrescine
Step 1 of 1: spermidine synthase (EC 2.5.1.16). Genes: speE_1 (LMG29739_00877, A0A6J5D9T7)
  S-adenosyl 3-(methylsulfanyl)propylamine + putrescine = S-methyl-5'-thioadenosine + spermidine + H(+) [RHEA:12721]

Pathway: spermidine biosynthesis (amine and polyamine biosynthesis) in Paraburkholderia solisilvae.
